# Prdm14
Organism: Rattus norvegicus (translated from human by orthology)
Evidence: text mining, prediction, high-throughput screens or automatic expansion of pathway diagrams; not curated as such by hand
Identifier: D3ZI87

Text-mined or predicted regulation:
1. Prdm14 regulates transcription of Prdm14 [PAZAR, DoRothEA confidence D; PMID 20953172]
2. Transcription factors without a cited paper, each regulates transcription of Prdm14: A0A8I6AEB9 [ReMap, DoRothEA confidence D]; Gata3 [PAZAR, DoRothEA confidence D]